Carbohydrate-active enzymes of one genome, by CAZy family (locus or protein name [GenBank protein]).
Glycoside Hydrolases (GH) in 16 proteins; GlycosylTransferases (GT) in 42 proteins; Carbohydrate Esterases (CE) in 3 proteins; Carbohydrate-Binding Modules (CBM) in 7 proteins

GH2
  CHY23_02278 (LacZ) [ASU17013.1]
GH3
  CHY23_00120 (NagZ) [ASU14937.1]
GH20
  CHY23_00104 (StrH) [ASU14921.1]
GH23
  CHY23_01906 (SlT) [ASU16649.1]
  CHY23_00400 (MltF) [ASU15200.1]
  CHY23_00819 (MltC) [ASU15591.1]
GH24
  CHY23_01729 (RrrD) [ASU16473.1]
GH31
  CHY23_00023 (fragment) [ASU14840.1]
GH32
  CHY23_01151 (ScrB) [ASU15908.1]
GH77
  CHY23_00256 (MalQ) [ASU15069.1]
GH102
  CHY23_02050 (MltA) [ASU16789.1]
GH103
  CHY23_01867 (MltB) [ASU16610.1]
GHnc
  CHY23_00900 (MltG) [ASU15668.1]
GT2
  CHY23_01040 (Pgac_2) [ASU15799.1]
  CHY23_00028 (WbbD) [ASU14845.1]
  CHY23_00652 (EpsJ) [ASU15428.1]
  CHY23_00463 (fragment) [ASU15256.1]
  CHY23_01619 (SunS) [ASU16365.1]
  CHY23_00889 (HyaD) [ASU15657.1]
  CHY23_00460 (Pgac_1) [ASU15253.1]
  CHY23_00029 [ASU14846.1]
  CHY23_00461 [ASU15254.1]
  CHY23_00462 (fragment) [ASU15255.1]
GT4
  CHY23_02264 (PglJ) [ASU16999.1]
  CHY23_02263 [ASU16998.1]
  CHY23_00707 [ASU15483.1]
GT4+GT4
  CHY23_00465 (CotsA) [ASU15258.1]
GT5
  CHY23_01545 (GlgA) [ASU16291.1]
GT9
  CHY23_01353 (Rfac_2) [ASU16106.1]
  CHY23_01621 [ASU16367.1]
  CHY23_00527 (RfaF) [ASU15320.1]
  CHY23_00528 (Rfac_1) [ASU15321.1]
  CHY23_02261 [ASU16996.1]
GT19
  CHY23_01169 (LpxB) [ASU15926.1]
GT25
  CHY23_00031 [ASU14848.1]
  CHY23_02262 (Lex1_3) [ASU16997.1]
  CHY23_00128 (Lex1_2) (fragment) [ASU14945.1]
  CHY23_00127 (Lex1_1) (fragment) [ASU14944.1]
GT26
  CHY23_00614 (WecG) [ASU15391.1]
GT28
  CHY23_01180 (MurG) [ASU15937.1]
GT30
  CHY23_00141 (WaaA) [ASU14958.1]
GT32
  CHY23_00978 [ASU15737.1]
GT35
  CHY23_00248 (Malp_1) [ASU15061.1]
  CHY23_01546 (Malp_2) [ASU16292.1]
GT41
  CHY23_00708 [ASU15484.1]
GT51
  CHY23_00908 (MrcB) [ASU15673.1]
  CHY23_01680 (MtgA) [ASU16425.1]
  CHY23_01362 (MrcA) [ASU16115.1]
GT56
  CHY23_00616 (WecF) [ASU15393.1]
GT107+GT107
  CHY23_00771 [ASU15543.1]
GT119
  CHY23_01179 (FtsW) [ASU15936.1]
  CHY23_00671 (MrdB) [ASU15447.1]
GT120
  CHY23_00615 (WzyE) [ASU15392.1]
GT121
  CHY23_00140 [ASU14957.1]
GT129
  CHY23_00030 [ASU14847.1]
CE4+GH153
  CHY23_01039 (PgaB) [ASU15798.1]
CE9
  CHY23_00837 (NagA) [ASU15605.1]
CE11
  CHY23_01186 (LpxC) [ASU15943.1]
CBM13
  CHY23_01064 [ASU15823.1]
CBM48+GH13
  CHY23_01543 (GlgX) [ASU16289.1]
  CHY23_01542 (GlgB) [ASU16288.1]
CBM50
  CHY23_01048 (Nlpd_2) [ASU15807.1]
  CHY23_00145 (AmiB) [ASU14962.1]
  CHY23_01046 (Nlpd_1) [ASU15805.1]
  CHY23_00558 [ASU15350.1]

Name of this entry: Actinobacillus pleuropneumoniae KL 16.